Nucleotide Salvage Pathway in Brachyspira alvinipulli ATCC 51933
Subsystem of EMBL GEMs Brachyspira alvinipulli ATCC 51933, a genome-scale metabolic model of Brachyspira alvinipulli ATCC 51933. It holds 72 reactions and 31 genes.
The model file names no subsystems; reactions are grouped by the subsystem or pathway that their identifiers have in BiGG, VMH, KEGG or MetaCyc, so a group may be only a fragment of its pathway.

1. Adenylate kinase, EC 2.7.4.3
   AMP + ATP ⇌ 2 ADP  (cytosol)
   Genes: WP_028329279.1

2. Adentylate kinase (GTP), EC 2.7.4.4
   AMP + GTP ⇌ ADP + GDP  (cytosol)
   Genes: WP_028329279.1

3. ADPribose diphosphatase, EC 3.6.1.13
   ADPribose + H2O → AMP + 2 H+ + Alpha-D-Ribose 5-phosphate  (cytosol)
   Genes: WP_028330562.1

4. Ap4A synthetase, EC 2.7.7
   2 ATP + H+ → P1,P4-Bis(5'-adenosyl) tetraphosphate + Diphosphate  (cytosol)
   Genes: WP_028329500.1

5. Ap4A hydrolase, EC 3.6.1.41
   P1,P4-Bis(5'-adenosyl) tetraphosphate + H2O → 2 ADP + 2 H+  (cytosol)

6. ATP amine hydrolysis (spontaneous), EC 3.5.4.18
   ATP + H+ + H2O → ITP + Ammonium  (cytosol)
   Genes: none (spontaneous)

7. Adentylate kinase (ITP)
   AMP + ITP ⇌ ADP + IDP  (cytosol)
   Genes: WP_028329279.1

8. Nucleoside-triphosphatase (ITP), EC 3.6.1.5
   H2O + ITP → H+ + IDP + Phosphate  (cytosol)
   Genes: WP_028329896.1

9. Nucleoside triphosphate pyrophosphorylase (itp), EC 3.6.1.8
   H2O + ITP → H+ + IMP + Diphosphate  (cytosol)
   Genes: WP_028330618.1 or WP_028330845.1

10. 5'-nucleotidase (IMP), EC 3.1.3.5
   H2O + IMP → Inosine + Phosphate  (cytosol)
   Genes: WP_028330610.1

11. Purine-nucleoside phosphorylase (Inosine), EC 2.4.2.15
   Inosine + Phosphate ⇌ Hypoxanthine + Alpha-D-Ribose 1-phosphate  (cytosol)

12. Hypoxanthine phosphoribosyltransferase (Hypoxanthine), EC 2.4.2.8
   Hypoxanthine + 5-Phospho-alpha-D-ribose 1-diphosphate → IMP + Diphosphate  (cytosol)
   Genes: WP_028329155.1 or WP_028329448.1

13. Purine-nucleoside phosphorylase (Adenosine), EC 2.4.2.1
   Adenosine + Phosphate ⇌ Adenine + Alpha-D-Ribose 1-phosphate  (cytosol)
   Genes: WP_028328494.1

14. Adenine phosphoribosyltransferase, EC 2.4.2.8
   Adenine + 5-Phospho-alpha-D-ribose 1-diphosphate → AMP + Diphosphate  (cytosol)
   Genes: WP_028331004.1

15. Purine-nucleoside phosphorylase (Deoxyadenosine), EC 2.4.2.1
   Deoxyadenosine + Phosphate ⇌ 2-Deoxy-D-ribose 1-phosphate + Adenine  (cytosol)
   Genes: WP_028328494.1

16. Deoxyuridine phosphorylase, EC 2.4.2.4
   Deoxyuridine + Phosphate ⇌ 2-Deoxy-D-ribose 1-phosphate + Uracil  (cytosol)
   Genes: WP_028328494.1

17. Purine-nucleoside phosphorylase (Deoxyguanosine), EC 2.4.2.4
   Deoxyguanosine + Phosphate ⇌ 2-Deoxy-D-ribose 1-phosphate + Guanine  (cytosol)

18. Guanine phosphoribosyltransferase, EC 2.4.2.8
   Guanine + 5-Phospho-alpha-D-ribose 1-diphosphate → GMP + Diphosphate  (cytosol)
   Genes: WP_028329155.1 or WP_028329448.1 or WP_028331004.1

19. Guanylate kinase (GMP:ATP), EC 2.7.4.8
   ATP + GMP ⇌ ADP + GDP  (cytosol)
   Genes: WP_028329825.1

20. 5'-nucleotidase (GMP), EC 3.1.3.5
   GMP + H2O → Guanosine + Phosphate  (cytosol)
   Genes: WP_028330610.1

21. Purine-nucleoside phosphorylase (Guanosine), EC 2.4.2.15
   Guanosine + Phosphate ⇌ Guanine + Alpha-D-Ribose 1-phosphate  (cytosol)

22. Purine-nucleoside phosphorylase (Xanthosine), EC 2.4.2.1
   Phosphate + Xanthosine ⇌ Alpha-D-Ribose 1-phosphate + Xanthine  (cytosol)

23. Pyrimidine-nucleoside phosphorylase (uracil), EC 2.4.2.3
   Phosphate + Uridine ⇌ Alpha-D-Ribose 1-phosphate + Uracil  (cytosol)
   Genes: WP_028330265.1

24. Uracil phosphoribosyltransferase, EC 2.4.2.9
   5-Phospho-alpha-D-ribose 1-diphosphate + Uracil → Diphosphate + UMP  (cytosol)
   Genes: WP_028330678.1

25. 5'-nucleotidase (UMP), EC 3.1.3.5
   H2O + UMP → Phosphate + Uridine  (cytosol)
   Genes: WP_028330610.1

26. UMP kinase, EC 2.7.4.4
   ATP + UMP ⇌ ADP + UDP  (cytosol)
   Genes: WP_028329817.1 or WP_028330104.1

27. Xanthine phosphoribosyltransferase, EC 2.4.2.8
   5-Phospho-alpha-D-ribose 1-diphosphate + Xanthine → Diphosphate + Xanthosine 5'-phosphate  (cytosol)
   Genes: WP_028329448.1

28. 5'-nucleotidase (XMP), EC 3.1.3.5
   H2O + Xanthosine 5'-phosphate → Phosphate + Xanthosine  (cytosol)
   Genes: WP_028330610.1

29. Cytidylate kinase (CMP), EC 2.7.4.25
   ATP + CMP ⇌ ADP + CDP  (cytosol)
   Genes: WP_028330104.1

30. Pyruvate kinase(4), EC 2.7.1.40
   CDP + H+ + Phosphoenolpyruvate → CTP + Pyruvate  (cytosol)
   Genes: WP_028331158.1

31. Nucleoside-triphosphatase (CTP), EC 3.6.1.5
   CTP + H2O → CDP + H+ + Phosphate  (cytosol)
   Genes: WP_028329896.1

32. Ribonucleoside-diphosphate reductase (CDP), EC 1.17.4.1
   CDP + Reduced thioredoxin → DCDP + H2O + Oxidized thioredoxin  (cytosol)
   Genes: WP_028330060.1 or (WP_028329605.1 and WP_028329606.1) or (WP_028329605.1 and WP_028329606.1 and WP_028330060.1)

33. Cytidylate kinase (dCMP), EC 2.7.4.25
   ATP + DCMP ⇌ ADP + DCDP  (cytosol)
   Genes: WP_028330104.1

34. Nucleoside-diphosphate kinase (ATP:dCDP), EC 2.7.4.6
   ATP + DCDP ⇌ ADP + DCTP  (cytosol)

35. DCTP deaminase, EC 3.5.4.13
   DCTP + H+ + H2O → DUTP + Ammonium  (cytosol)
   Genes: WP_028331122.1

36. DUTP diphosphatase, EC 3.6.1.23
   DUTP + H2O → DUMP + H+ + Diphosphate  (cytosol)
   Genes: WP_028328393.1 or WP_028330618.1

37. 5'-nucleotidase (dUMP), EC 3.1.3.89
   DUMP + H2O → Deoxyuridine + Phosphate  (cytosol)
   Genes: WP_028330610.1

38. Thymidylate synthase, EC 2.1.1.45
   DUMP + 5,10-Methylenetetrahydrofolate → 7,8-Dihydrofolate + DTMP  (cytosol)
   Genes: WP_028328609.1

39. DTMP kinase, EC 2.7.4.9
   ATP + DTMP ⇌ ADP + DTDP  (cytosol)
   Genes: WP_028330388.1

40. Nucleoside-diphosphate kinase (ATP:dTDP), EC 2.7.4.6
   ATP + DTDP ⇌ ADP + DTTP  (cytosol)

41. Nucleoside triphosphate pyrophosphorylase (dttp), EC 3.6.1.19
   DTTP + H2O → DTMP + H+ + Diphosphate  (cytosol)
   Genes: WP_028330618.1

42. 5'-nucleotidase (dTMP), EC 3.1.3.89
   DTMP + H2O → Phosphate + Thymidine  (cytosol)
   Genes: WP_028330610.1

43. Thymidine kinase (ATP:thymidine), EC 2.7.1.21
   ATP + Thymidine → ADP + DTMP + H+  (cytosol)
   Genes: WP_028330388.1

44. Uridylate kinase (dUMP), EC 2.7.4.9
   ATP + DUMP ⇌ ADP + DUDP  (cytosol)
   Genes: WP_028329817.1 or WP_028330104.1

45. Nucleoside triphosphate pyrophosphorylase (dctp), EC 3.6.1.65
   DCTP + H2O → DCMP + H+ + Diphosphate  (cytosol)
   Genes: WP_028330618.1

46. 5'-nucleotidase (dCMP), EC 3.1.3.89
   DCMP + H2O → Deoxycytidine + Phosphate  (cytosol)
   Genes: WP_028330610.1

47. Nucleoside triphosphate pyrophosphorylase (ctp), EC 3.6.1.8
   CTP + H2O → CMP + H+ + Diphosphate  (cytosol)
   Genes: WP_028330618.1

48. Diguanylate cyclase
   2 GTP → 2 Diphosphate + Cyclic diguanosine monophosphate  (cytosol)
   Genes: WP_028328839.1 or WP_028329583.1 or WP_028329811.1 or WP_028329830.1

49. GTP amine hydrolysis (spontaneous)
   GTP + H+ + H2O → Ammonium + XTP  (cytosol)
   Genes: none (spontaneous)

50. Nucleoside triphosphate pyrophosphorylase (xtp), EC 3.6.1.66
   H2O + XTP → H+ + Diphosphate + Xanthosine 5'-phosphate  (cytosol)
   Genes: WP_028330845.1

51. Linear diguanylate phosphodiesterase
   H2O + 5-Phosphoguanylyl(3->5)guanosine → 2 GMP + H+  (cytosol)

52. Nicotinate-nucleotide adenylyltransferase, EC 2.7.7.18
   ATP + H+ + Nicotinate D-ribonucleotide ⇌ Deamino-NAD+ + Diphosphate  (cytosol)
   Genes: WP_028329390.1

53. 5'-nucleotidase (CMP), EC 3.1.3.91
   CMP + H2O → Cytidine + Phosphate  (cytosol)
   Genes: WP_028330610.1

54. 5'-nucleotidase (AMP), EC 3.1.3.5
   AMP + H2O → Adenosine + Phosphate  (cytosol)
   Genes: WP_028330610.1

55. Adenosine kinase, EC 2.7.1.74
   Adenosine + ATP → ADP + AMP + H+  (cytosol)
   Genes: WP_028329279.1

56. Nucleoside-triphosphatase (GTP), EC 3.6.5.6
   GTP + H2O → GDP + H+ + Phosphate  (cytosol)
   Genes: WP_028329896.1

57. Nucleoside triphosphate pyrophosphorylase (gtp), EC 3.6.1.8
   GTP + H2O → GMP + H+ + Diphosphate  (cytosol)
   Genes: WP_028330618.1

58. Nucleoside triphosphate pyrophosphorylase (datp), EC 3.6.1.19
   DATP + H2O → DAMP + H+ + Diphosphate  (cytosol)
   Genes: WP_028330618.1

59. Deoxyadenylate kinase, EC 2.7.4.3
   ATP + DAMP ⇌ ADP + DADP  (cytosol)
   Genes: WP_028329279.1 or WP_028331219.1

60. 5'-nucleotidase (dAMP), EC 3.1.3.89
   DAMP + H2O → Deoxyadenosine + Phosphate  (cytosol)
   Genes: WP_028330610.1

61. Nucleoside triphosphate pyrophosphorylase (atp), EC 3.6.1.8
   ATP + H2O → AMP + H+ + Diphosphate  (cytosol)
   Genes: WP_028330618.1

62. Pyruvate kinase(2), EC 2.7.1.40
   H+ + Phosphoenolpyruvate + UDP → Pyruvate + UTP  (cytosol)
   Genes: WP_028331158.1

63. Nucleoside triphosphate pyrophosphorylase (utp), EC 3.6.1.8
   H2O + UTP → H+ + Diphosphate + UMP  (cytosol)
   Genes: WP_028330618.1

64. Pyruvate kinase(3), EC 2.7.1.40
   GDP + H+ + Phosphoenolpyruvate → GTP + Pyruvate  (cytosol)
   Genes: WP_028331158.1

65. Ribonucleoside-diphosphate reductase (ADP), EC 1.17.4.1
   ADP + Reduced thioredoxin → DADP + H2O + Oxidized thioredoxin  (cytosol)
   Genes: WP_028330060.1 or (WP_028329605.1 and WP_028329606.1) or (WP_028329605.1 and WP_028329606.1 and WP_028330060.1)

66. Ribonucleoside-diphosphate reductase (GDP), EC 1.17.4.1
   GDP + Reduced thioredoxin → DGDP + H2O + Oxidized thioredoxin  (cytosol)
   Genes: WP_028330060.1 or (WP_028329605.1 and WP_028329606.1) or (WP_028329605.1 and WP_028329606.1 and WP_028330060.1)

67. Deoxyguanylate kinase (dGMP:ATP), EC 2.7.4.8
   ATP + DGMP ⇌ ADP + DGDP  (cytosol)
   Genes: WP_028329825.1

68. Ribonucleoside-diphosphate reductase (UDP), EC 1.17.4.1
   Reduced thioredoxin + UDP → DUDP + H2O + Oxidized thioredoxin  (cytosol)
   Genes: WP_028330060.1 or (WP_028329605.1 and WP_028329606.1) or (WP_028329605.1 and WP_028329606.1 and WP_028330060.1)

69. Ribonucleoside triphosphate reductase  GTP, EC 1.17.4.2
   GTP + Reduced thioredoxin → DGTP + H2O + Oxidized thioredoxin  (cytosol)

70. Nucleoside triphosphate pyrophosphorylase (dgtp), EC 3.6.1.19
   DGTP + H2O → DGMP + H+ + Diphosphate  (cytosol)
   Genes: WP_028330618.1

71. 5'-nucleotidase (dGMP), EC 3.1.3.89
   DGMP + H2O → Deoxyguanosine + Phosphate  (cytosol)
   Genes: WP_028330610.1

72. Nucleoside triphosphate tripolyhydrolase, EC 3.1.5.1
   DGTP + H2O → Deoxyguanosine + Inorganic triphosphate  (cytosol)
   Genes: WP_028331174.1

Genes: WP_028329279.1, WP_028330562.1, WP_028331004.1, WP_028329500.1, WP_028330104.1, WP_028331219.1, WP_028331122.1, WP_028329825.1, WP_028328839.1, WP_028329583.1, WP_028329811.1, WP_028329830.1, WP_028330388.1, WP_028328494.1, WP_028328393.1, WP_028330618.1, WP_028329155.1, WP_028329448.1, WP_028329390.1, WP_028330610.1, WP_028329896.1, WP_028330845.1, WP_028331174.1, WP_028331158.1, WP_028330265.1, WP_028330060.1, WP_028329605.1, WP_028329606.1, WP_028328609.1, WP_028329817.1, WP_028330678.1